2-deoxy-D-ribose 1-phosphate degradation in Parafrankia colletiae

Class: Carbohydrate degradation. Proteins placed by automatic annotation (unreviewed entries).

Sub-pathway: D-glyceraldehyde 3-phosphate and acetaldehyde from 2-deoxy-alpha-D-ribose 1-phosphate
Step 2 of 2: deoxyribose-phosphate aldolase (EC 4.1.2.4). Genes: deoC (CC117_25035, A0A1S1QBZ6)
  2-deoxy-D-ribose 5-phosphate = D-glyceraldehyde 3-phosphate + acetaldehyde [RHEA:12821]
